Chromatin organisation > nucleosome remodeling > INO80 chromatin remodeling complex > component IES2
Aquilegia oxysepala, MapMan bin assignment (PLAZA 5.0)

Identifier: 12.4.3.5
Parent bin: Chromatin organisation > nucleosome remodeling > INO80 chromatin remodeling complex

Genes assigned to this bin (2):
- Aqoxy3G00582
- Aqoxy2G02739
